Protein modification > cysteine disulfide formation > mitochondrion > sulfhydryl oxidase (ERV1)
Malus domestica, MapMan bin assignment (PLAZA 5.0)

Identifier: 18.12.3.1
Parent bin: Protein modification > cysteine disulfide formation > mitochondrion

Genes assigned to this bin (2):
- MD05G1097000
- MD10G1103100
